A KEGG organism pathway
Organism: Pseudomonas nunensis (Prokaryotes > Bacteria > other Gammaproteobacteria > Pseudomonas)
Projected from a reference pathway through KEGG orthologs, so not all of it need apply to this organism.
Only part of this genome's gene assignments is listed here.

Reaction sequence 1
Step 1: Pyruvate => (S)-2-Acetolactate. (S)-2-Acetolactate + CO2 <=> 2 Pyruvate (R00226, EC 2.2.1.6). Catalysed by acetolactate synthase I/III small subunit: ilvN (NK667_32505).
Step 2: (S)-2-Acetolactate <=> 3-Hydroxy-3-methyl-2-oxobutanoic acid (R05071, EC 1.1.1.86). Catalysed by ketol-acid reductoisomerase: ilvC (NK667_32510).
Step 3: 3-Hydroxy-3-methyl-2-oxobutanoic acid <=> (R)-2,3-Dihydroxy-3-methylbutanoate. (R)-2,3-Dihydroxy-3-methylbutanoate + NADP+ <=> 3-Hydroxy-3-methyl-2-oxobutanoic acid + NADPH + H+ (R04440, EC 1.1.1.86). Catalysed by ketol-acid reductoisomerase: ilvC.
  Alternative to steps 2-3: (S)-2-Acetolactate => (R)-2,3-Dihydroxy-3-methylbutanoate. (R)-2,3-Dihydroxy-3-methylbutanoate + NADP+ <=> (S)-2-Acetolactate + NADPH + H+ (R04439, EC 1.1.1.86). Catalysed by ketol-acid reductoisomerase: ilvC.
Step 4: (R)-2,3-Dihydroxy-3-methylbutanoate => 3-Methyl-2-oxobutanoic acid. (R)-2,3-Dihydroxy-3-methylbutanoate <=> 3-Methyl-2-oxobutanoic acid + H2O (R04441, EC 4.2.1.9). Catalysed by dihydroxy-acid dehydratase: ilvD (NK667_29300).
Step 5: 3-Methyl-2-oxobutanoic acid => L-Valine. L-Valine + 2-Oxoglutarate <=> 3-Methyl-2-oxobutanoic acid + L-Glutamate (R01214, EC 2.6.1.42). Catalysed by branched-chain amino acid aminotransferase: NK667_14335.
Step 6: New starting compound: 2-Oxobutanoate => (S)-2-Aceto-2-hydroxybutanoate. Pyruvate + 2-Oxobutanoate <=> (S)-2-Aceto-2-hydroxybutanoate + CO2 (R08648, EC 2.2.1.6). Catalysed by acetolactate synthase I/III small subunit: ilvN.
Step 7: (S)-2-Aceto-2-hydroxybutanoate <=> (R)-3-Hydroxy-3-methyl-2-oxopentanoate (R05069, EC 1.1.1.86). Catalysed by ketol-acid reductoisomerase: ilvC.
Step 8: (R)-3-Hydroxy-3-methyl-2-oxopentanoate <=> (R)-2,3-Dihydroxy-3-methylpentanoate. (R)-2,3-Dihydroxy-3-methylpentanoate + NADP+ <=> (R)-3-Hydroxy-3-methyl-2-oxopentanoate + NADPH + H+ (R05068, EC 1.1.1.86). Catalysed by ketol-acid reductoisomerase: ilvC.
Step 9: (R)-2,3-Dihydroxy-3-methylpentanoate => (S)-3-Methyl-2-oxopentanoic acid. (R)-2,3-Dihydroxy-3-methylpentanoate <=> (S)-3-Methyl-2-oxopentanoic acid + H2O (R05070, EC 4.2.1.9). Catalysed by dihydroxy-acid dehydratase: ilvD.
Step 10: (S)-3-Methyl-2-oxopentanoic acid => L-Isoleucine. L-Isoleucine + 2-Oxoglutarate <=> (S)-3-Methyl-2-oxopentanoic acid + L-Glutamate (R02199, EC 2.6.1.42). Catalysed by branched-chain amino acid aminotransferase: NK667_14335.

Reaction sequence 2
Step 1: 3-Methyl-2-oxobutanoic acid + Acetyl-CoA => alpha-Isopropylmalate. alpha-Isopropylmalate + CoA <=> Acetyl-CoA + 3-Methyl-2-oxobutanoic acid + H2O (R01213, EC 2.3.3.13). Catalysed by 2-isopropylmalate synthase: leuA (NK667_01200).
Step 2: alpha-Isopropylmalate <=> (2R,3S)-3-Isopropylmalate. alpha-Isopropylmalate <=> 2-Isopropylmaleate + H2O (R03968, EC 4.2.1.33). Catalysed by 3-isopropylmalate/(R)-2-methylmalate dehydratase large subunit: leuC (NK667_16790); 3-isopropylmalate/(R)-2-methylmalate dehydratase small subunit: leuD (NK667_05070), leuD (NK667_16785). Then: (2R,3S)-3-Isopropylmalate <=> 2-Isopropylmaleate + H2O (R04001, EC 4.2.1.33). Catalysed by 3-isopropylmalate/(R)-2-methylmalate dehydratase large subunit: leuC; 3-isopropylmalate/(R)-2-methylmalate dehydratase small subunit: leuD.
Step 3: (2R,3S)-3-Isopropylmalate => 4-Methyl-2-oxopentanoate. (2R,3S)-3-Isopropylmalate + NAD+ <=> (2S)-2-Isopropyl-3-oxosuccinate + NADH + H+ (R04426, EC 1.1.1.85). Catalysed by 3-isopropylmalate dehydrogenase: leuB (NK667_16775). Then: 4-Methyl-2-oxopentanoate + CO2 <=> (2S)-2-Isopropyl-3-oxosuccinate (R01652). Non-enzymatic.

Reaction sequence 3 (genes listed for only part of it)
Step 1: Pyruvate => (R)-2-Methylmalate. Reaction R07399.
Step 2: (R)-2-Methylmalate => 2-Methylmaleate. (R)-2-Methylmalate <=> 2-Methylmaleate + H2O (R03896, EC 4.2.1.35). Catalysed by 3-isopropylmalate/(R)-2-methylmalate dehydratase large subunit: leuC; 3-isopropylmalate/(R)-2-methylmalate dehydratase small subunit: leuD.
Step 3: 2-Methylmaleate => D-erythro-3-Methylmalate. 2-Methylmaleate + H2O <=> D-erythro-3-Methylmalate (R03898, EC 4.2.1.35). Catalysed by 3-isopropylmalate/(R)-2-methylmalate dehydratase large subunit: leuC; 3-isopropylmalate/(R)-2-methylmalate dehydratase small subunit: leuD.
Step 4: D-erythro-3-Methylmalate => 2-Oxobutanoate. 2-Oxobutanoate + CO2 + NADH + H+ <=> D-erythro-3-Methylmalate + NAD+ (R00994, EC 1.1.1.85). Catalysed by 3-isopropylmalate dehydrogenase: leuB.

Further reactions
  L-Threonine => 2-Oxobutanoate. L-Threonine <=> 2-Oxobutanoate + Ammonia (R00996, EC 4.3.1.19). Catalysed by threonine dehydratase: ilvA (NK667_11850), ilvA (NK667_29135).
  3-Methyl-2-oxobutanoic acid <=> L-Valine. L-Valine + Pyruvate <=> 3-Methyl-2-oxobutanoic acid + L-Alanine (R01215, EC 2.6.1.66). Catalysed by alanine-synthesizing transaminase: NK667_04360.
  L-Leucine <=> 4-Methyl-2-oxopentanoate. L-Leucine + 2-Oxoglutarate <=> 4-Methyl-2-oxopentanoate + L-Glutamate (R01090, EC 2.6.1.42). Catalysed by branched-chain amino acid aminotransferase: NK667_14335.

Name of this pathway: Valine, leucine and isoleucine biosynthesis - Pseudomonas nunensis
KEGG pathway pnb00290
Class: Metabolism > Amino acid metabolism

Modules complete in this genome
  Valine/isoleucine biosynthesis, pyruvate => valine / 2-oxobutanoate => isoleucine (M00019)
  Isoleucine biosynthesis, threonine => 2-oxobutanoate => isoleucine (M00570)
  Leucine biosynthesis, 2-oxoisovalerate => 2-oxoisocaproate (M00432)
